Clusters of the STRING functional association network
Organism: Equus caballus
Each line gives the genes, then the name.

FATE1, CCDC54, TECPR1, TUBGCP4, TUBGCP6, RBM48, CRIPT, TUBG2, NEDD1, TUBG1, LOC100059652, TUBGCP3, ARMC7, SCNM1, LOC100049859, LOC111775605, ENSECAP00000027424, ENSECAP00000032501, MZT1, TUBGCP5, ENSECAP00000038411, ENSECAP00000043105, TUBGCP2, SOX30, TOPAZ1, LOC100052146 -> Gamma-tubulin complex, and Regulation of postsynaptic density protein 95 clustering
FATE1, CCDC54, TECPR1, TUBGCP4, TUBGCP6, TUBG2, NEDD1, TUBG1, LOC100059652, TUBGCP3, LOC100049859, LOC111775605, ENSECAP00000032501, MZT1, TUBGCP5, TUBGCP2, SOX30, TOPAZ1, LOC100052146 -> Gamma-tubulin complex, and Mitochondrial and peroxisomal fission factor Mff
TUBGCP4, TUBGCP6, TUBG2, NEDD1, TUBG1, LOC100059652, TUBGCP3, LOC100049859, LOC111775605, ENSECAP00000032501, MZT1, TUBGCP5, TUBGCP2 -> Gamma-tubulin complex
TUBGCP4, TUBGCP6, TUBG2, TUBG1, TUBGCP3, MZT1, TUBGCP5, TUBGCP2 -> Gamma-tubulin complex component protein, and Gamma tubulin
RBM48, CRIPT, ARMC7, SCNM1, ENSECAP00000043105 -> Regulation of postsynaptic density protein 95 clustering, and 3-hydroxyacyl-[acyl-carrier-protein] dehydratase activity
C4H7orf25, TAS2R1, WDR88, LRRK2, TUBD1, ZNF615, ZNF615-2, WDR83, GPATCH1, ENSECAP00000025458, TAS2R39, RTP3 -> Mixed, incl. C-terminal of Roc, COR, domain, and Detection of chemical stimulus involved in sensory perception of bitter taste
LRRK2, TUBD1, ZNF615, ZNF615-2, TAS2R39 -> Mixed, incl. C-terminal of Roc, COR, domain, and Tubulin/FtsZ family, GTPase domain
DBNDD2, SPATA33, IQCG, MATN1, ARRDC4, MAMDC4, SPIRE2, PLEKHA2, RAB23, PLEKHA1, AMER3, LOC111768857, DBNDD1, ZNF276, KHDRBS2, MIA, ANXA10, LOC111768857-2, ADAM32, SPATA13, HTRA1, PTPN18, CDK10, VPS9D1, LGSN, MPRIP, PTPN13, SAMD11, TMEM121, C1QTNF4, ENSECAP00000053594 -> Mostly uncharacterized, incl. Dysbindin, and KIND domain
IQCG, MATN1, RAB23, AMER3, LOC111768857, KHDRBS2, MIA, ANXA10, LOC111768857-2, ADAM32, SPATA13, PTPN18, LGSN -> Mostly uncharacterized, incl. Glutamine synthetase, catalytic domain, and WTX protein
IQCG, RAB23, AMER3, KHDRBS2, ADAM32, PTPN18, LGSN -> Mixed, incl. Glutamine synthetase, catalytic domain, and WTX protein
DBNDD2, SPATA33, ARRDC4, MAMDC4, SPIRE2, DBNDD1, ZNF276, CDK10, VPS9D1, MPRIP, SAMD11, TMEM121, C1QTNF4, ENSECAP00000053594 -> Mixed, incl. Dysbindin, and Protein Spire
DBNDD2, DBNDD1, ZNF276, VPS9D1, MPRIP, SAMD11 -> Mixed, incl. Dysbindin, and Chromatin insulator sequence binding
FOXO6, RIOK1, PRMT7, PRMT8, PRMT5, CLNS1A, WDR77, PRMT3, SETD7, PRMT1 -> Protein arginine N-methyltransferase, and Methylosome
MAMDC4, SPIRE2, TMEM121, C1QTNF4, ENSECAP00000053594 -> Mixed, incl. Protein Spire, and CECR6/TMEM121 family
ST8SIA6, DNAJC22, GPR39, FAM98B, C15H2orf49, MDGA2, HRH3, EGFL8, LSM12, RNF19B, RTRAF, DCPS, PCDH20, NINJ1, TMEM189, MMD2, ZBTB8OS, CAMTA1, FAM98A, QPCT, RTCB, N4BP1, TAX1BP3, MRM1, AGR3, FAM98C, ZCCHC2, BRICD5, DCBLD1, DIXDC1, ODF3L2, SDK2, CIB3, RELCH, SLC35F1, ZPLD1, ERICH3 -> Mixed, incl. tRNA-splicing ligase complex, and Hly-III
ST8SIA6, DNAJC22, GPR39, MDGA2, EGFL8, RNF19B, PCDH20, NINJ1, TMEM189, MMD2, CAMTA1, QPCT, N4BP1, TAX1BP3, MRM1, AGR3, ZCCHC2, BRICD5, DCBLD1, DIXDC1, ODF3L2, SDK2, CIB3, RELCH, SLC35F1, ZPLD1, ERICH3 -> Mostly uncharacterized, incl. Hly-III, and Ninjurin
ST8SIA6, GPR39, MDGA2, RNF19B, TMEM189, MMD2, CAMTA1, N4BP1, MRM1, ZCCHC2, DIXDC1, RELCH -> Mostly uncharacterized, incl. Hly-III, and rRNA 2-O-methylation
ST8SIA6, GPR39, MDGA2, TMEM189, MMD2, MRM1 -> Mixed, incl. Hly-III, and rRNA 2-O-methylation
RIOK1, PRMT7, PRMT5, CLNS1A, WDR77 -> Methylosome, and RIO-like kinase
DNAJC22, EGFL8, PCDH20, QPCT, TAX1BP3, AGR3, BRICD5, ODF3L2, CIB3, ZPLD1, ERICH3 -> Mostly uncharacterized, incl. Peptidyl-glutamine modification, and Thioredoxin-like
EGFL8, PCDH20, AGR3, BRICD5, CIB3, ZPLD1 -> Mixed, incl. Thioredoxin-like, and Vestibular reflex
DNAJC22, QPCT, TAX1BP3, ODF3L2, ERICH3 -> Mixed, incl. Peptidyl-glutamine modification, and TM2 domain
FAM98B, C15H2orf49, HRH3, LSM12, RTRAF, DCPS, ZBTB8OS, FAM98A, RTCB, FAM98C -> tRNA-splicing ligase complex, and AD domain
FAM98B, C15H2orf49, RTRAF, FAM98A, RTCB -> tRNA-splicing ligase complex
MRPL54, PYURF, SPEM2, WDR93, SLC35A5, LOC100054201, PCYOX1L, LRRC7, RNF151, ART4, ARHGAP1, RHPN2, DLGAP4, SLC6A7, EPB41L4A, RIMS4, PCYOX1, NWD2, KIAA1755, GALNT18, ARHGAP40, OSBPL6, AGAP3, DNPEP, RGS17, EML6, KLHL17, SEZ6L, PEBP4, FAM210B, CWH43, PITPNM3, MARCHF6, LMBR1, ITM2C, TNRC18, LOC100051754, INSM2, SPSB4, ATP8B3, ENSECAP00000034275, LOC100630862, CHST4, VSTM2L, LOC111767695, PAMR1, SPAG16, PTMA, PITPNB -> Mostly uncharacterized, incl. Prothymosin/parathymosin family, and Prenylcysteine lyase
SPEM2, SLC35A5, LOC100054201, RNF151, ARHGAP1, DLGAP4, SLC6A7, EPB41L4A, KIAA1755, ARHGAP40, AGAP3, RGS17, EML6, KLHL17, FAM210B, PITPNM3, MARCHF6, LMBR1, ITM2C, LOC100051754, ATP8B3, LOC100630862, CHST4, VSTM2L, LOC111767695, PAMR1, PTMA, PITPNB -> Mixed, incl. Prothymosin/parathymosin family, and Phosphatidylinositol transfer protein
SPEM2, SLC35A5, RNF151, ARHGAP1, SLC6A7, EPB41L4A, KIAA1755, AGAP3, EML6, FAM210B, LMBR1, ITM2C, CHST4, LOC111767695, PAMR1 -> Mixed, incl. FERM adjacent (FA), and Protein FAM210A/B-like
SPEM2, RNF151, FAM210B, LMBR1, CHST4, PAMR1 -> Mixed, incl. Protein FAM210A/B-like, and Spermatid maturation protein 1
ARHGAP1, SLC6A7, EPB41L4A, KIAA1755, EML6 -> Mixed, incl. Proline:sodium symporter activity, and Cytochrome cd1-nitrite reductase-like, haem d1 domain superfamily
LOC100054201, DLGAP4, ARHGAP40, RGS17, KLHL17, PITPNM3, MARCHF6, LOC100051754, ATP8B3, LOC100630862, VSTM2L, PTMA, PITPNB -> Mixed, incl. Prothymosin/parathymosin family, and Phosphatidylinositol transfer protein
LOC100054201, RGS17, KLHL17, MARCHF6, LOC100630862, PTMA -> Prothymosin/parathymosin family, and POZ domain binding
DLGAP4, ARHGAP40, PITPNM3, VSTM2L, PITPNB -> Phosphatidylinositol transfer protein, and SAPAP family
MRPL54, PYURF, WDR93, PCYOX1L, LRRC7, RHPN2, RIMS4, PCYOX1, NWD2, GALNT18, OSBPL6, DNPEP, SEZ6L, PEBP4, CWH43, TNRC18, INSM2, SPSB4, ENSECAP00000034275 -> Mostly uncharacterized, incl. Prenylcysteine lyase, and Rhophilin-1/2
WDR93, RHPN2, NWD2, PEBP4, CWH43, SPSB4 -> Mixed, incl. Rhophilin-1/2, and Phosphatidylethanolamine-binding, conserved site
MRPL54, GALNT18, OSBPL6, DNPEP, TNRC18 -> Mixed, incl. Pleckstrin homology domain 8, and Bromo adjacent homology (BAH) domain superfamily
ZNF449, CORIN, TULP2, ZNF181, LOC100053576, MBOAT2, ZNF608, TTLL11, ALDH8A1, GALNT1, TLCD3B, CRISPLD2, LYPD1, SKOR1, ENSECAP00000025915, LOC111771720, LOC111771738, TTLL5, LOC111772311, JAKMIP2, EVA1A, ALKAL2, ADRA2C, HES4, FAM234B, SPATA6L, ZNF853, VAT1L, DUSP8, ZNF697, AGBL5, RGS16, PLD5, ZNF566, RIMS1, GALNT13 -> Mostly uncharacterized, incl. Tubulin-glutamic acid ligase activity, and EVA1 domain
ZNF449, TULP2, ZNF181, ZNF608, ALDH8A1, CRISPLD2, LYPD1, ENSECAP00000025915, JAKMIP2, ADRA2C, HES4, ZNF853, VAT1L, DUSP8, ZNF697, RGS16, PLD5, ZNF566, RIMS1 -> Mostly uncharacterized, incl. Zinc finger protein 608/609, and PLD-like domain
TULP2, ALDH8A1, CRISPLD2, LYPD1, JAKMIP2, ADRA2C, HES4, ZNF853, VAT1L, DUSP8, RGS16, PLD5 -> Mostly uncharacterized, incl. PLD-like domain, and Tubby N-terminal
ALDH8A1, HES4, ZNF853, DUSP8, PLD5 -> Mixed, incl. PLD-like domain, and L-kynurenine catabolic process
ZNF181, ZNF608, ENSECAP00000025915, ZNF697, RIMS1 -> Mixed, incl. Zinc finger protein 608/609, and Rim-like
